Coenzyme F0 biosynthesis in Limimaricola cinnabarinus

Class: Cofactor biosynthesis. Proteins placed by automatic annotation (unreviewed entries).

Member: 5-amino-6-(D-ribitylamino)uracil--L-tyrosine 4-hydroxyphenyl transferase (EC 2.5.1.147); 7,8-didemethyl-8-hydroxy-5-deazariboflavin synthase (EC 4.3.1.32). Genes: cofH (CJ301_04320, A0A2G1MJJ7)
  5-amino-6-(D-ribitylamino)uracil + L-tyrosine + S-adenosyl-L-methionine = 5-amino-5-(4-hydroxybenzyl)-6-(D-ribitylimino)-5,6-dihydrouracil + 2-iminoacetate + 5'-deoxyadenosine + L-methionine + H(+) [RHEA:55200]
  5-amino-5-(4-hydroxybenzyl)-6-(D-ribitylimino)-5,6-dihydrouracil + S-adenosyl-L-methionine = 7,8-didemethyl-8-hydroxy-5-deazariboflavin + 5'-deoxyadenosine + L-methionine + NH4(+) + H(+) [RHEA:55204]
Member: 7,8-didemethyl-8-hydroxy-5-deazariboflavin synthase (EC 4.3.1.32). Genes: cofG (CJ301_04315, A0A2G1MJK3)
  5-amino-5-(4-hydroxybenzyl)-6-(D-ribitylimino)-5,6-dihydrouracil + S-adenosyl-L-methionine = 7,8-didemethyl-8-hydroxy-5-deazariboflavin + 5'-deoxyadenosine + L-methionine + NH4(+) + H(+) [RHEA:55204]
